UMP biosynthesis via salvage pathway in Paracoccus contaminans

Class: Pyrimidine metabolism. Proteins placed by automatic annotation (unreviewed entries).

Sub-pathway: UMP from uracil
Step 1 of 1: uracil phosphoribosyltransferase (EC 2.4.2.9). Genes: upp (B0A89_09920, A0A1W6CYH9)
  UMP + diphosphate = 5-phospho-alpha-D-ribose 1-diphosphate + uracil [RHEA:13017]
